Nitrotoluene degradation - Hymenobacter qilianensis
KEGG pathway hqi00633
Organism: Hymenobacter qilianensis (Prokaryotes > Bacteria > Bacteroidota > Hymenobacter)
Derived from the reference map by orthology, which does not show that the pathway is active here.
Class: Metabolism > Xenobiotics biodegradation and metabolism

Reactions:
  Trinitrotoluene => 4-Hydroxylamino-2,6-dinitrotoluene. Trinitrotoluene + 2 NADPH + 2 H+ <=> 4-Hydroxylamino-2,6-dinitrotoluene + 2 NADP+ + H2O (R08014, EC 1.-.-.-). Catalysed by N-ethylmaleimide reductase: H9L05_05725.
  Trinitrotoluene => 4-Hydroxylamino-2,6-dinitrotoluene. Trinitrotoluene + 2 NADH + 2 H+ <=> 4-Hydroxylamino-2,6-dinitrotoluene + 2 NAD+ + H2O (R08017, EC 1.-.-.-). Catalysed by N-ethylmaleimide reductase: H9L05_05725.
  Trinitrotoluene => 2-Hydroxylamino-4,6-dinitrotoluene. Trinitrotoluene + 2 NADH + 2 H+ <=> 2-Hydroxylamino-4,6-dinitrotoluene + 2 NAD+ + H2O (R08042, EC 1.-.-.-). Catalysed by N-ethylmaleimide reductase: H9L05_05725.

Compounds on the reference map, across all species:
4-Cresol; (S)-Methylmalonate semialdehyde; 2,4-Dinitrotoluene; 2,4-Diaminotoluene; Trinitrotoluene; 4-Hydroxylamino-2,6-dinitrotoluene; 2-Hydroxylamino-4,6-dinitrotoluene; 4-Amino-2,6-dinitrotoluene; 2-Amino-4,6-dinitrotoluene; 2,4-Diamino-6-nitrotoluene; 2,6-Diamino-4-nitrotoluene; 2-Amino-4-nitrotoluene; 2,4-Diamino-6-hydroxylaminotoluene; 2,4,6-Triaminotoluene; 2,4,6-Trihydroxytoluene; 2,4-Dihydroxylamino-6-nitrotoluene; 4-Amino-2-hydroxylamino-6-nitrotoluene; 4,4',6,6'-Tetranitro-2,2'-azoxytoluene; 2,4',6,6'-Tetranitro-2',4-azoxytoluene; 2,2',6,6'-Tetranitro-4,4'-azoxytoluene; 2-Amino-5-hydroxyl-4-hydroxylamino-6-nitrotoluene; 4-Acetamido-2-amino-6-nitrotoluene; 4-Methyl-5-nitrocatechol; 2-Hydroxy-5-methylquinone; 2,4,5-Trihydroxytoluene; cis,cis-2,4-Dihydroxy-5-methyl-6-oxo-2,4-hexadienoate; 4-Amino-2-nitrotoluene

Related pathways:
  Valine, leucine and isoleucine degradation; Toluene degradation
